LOC_Os01g70270 targets
Oryza sativa Japonica Group, PlantRegMap

Genes with the motif in their promoter (462):
LOC_Os07g42130, LOC_Os01g68350, LOC_Os04g16410, LOC_Os01g65500, LOC_Os12g15470, LOC_Os04g34810, LOC_Os11g17520, LOC_Os04g41790, LOC_Os10g22620, HKT2;4, LOC_Os02g13440, LOC_Os02g06605, LOC_Os07g16830, LOC_Os09g14770, LOC_Os11g25060, LOC_Os07g35300, LOC_Os11g42810, LOC_Os01g45274, LOC_Os06g36670, LOC_Os11g27080, LOC_Os01g37180, LOC_Os03g08920, LOC_Os07g08530, LOC_Os05g33320, LOC_Os01g25530,
LOC_Os01g09860, LOC_Os03g13320, LOC_Os07g43190, LOC_Os12g44080, LOC_Os01g63920, LOC_Os03g10180, LOC_Os04g38920, LOC_Os07g35570, LOC_Os05g14730, LOC_Os01g69120, LOC_Os06g08860, LOC_Os01g48650, LOC_Os02g14740, LOC_Os09g01490, LOC_Os01g36500, LOC_Os10g27190, LOC_Os07g13740, LOC_Os02g50320, LOC_Os04g18130, LOC_Os03g07730, LOC_Os01g35230, LOC_Os10g09760, LOC_Os05g16810, LOC_Os02g48550, LOC_Os04g53680,
LOC_Os03g21650, LOC_Os04g47510, LOC_Os10g40180, LOC_Os06g43690, LOC_Os12g08530, LOC_Os02g46480, LOC_Os07g13234, LOC_Os08g17070, LOC_Os05g23500, LOC_Os12g18750, LOC_Os10g38520, LOC_Os03g14770, LOC_Os12g20240, LOC_Os09g05020, LOC_Os06g27880, LOC_Os06g38260, LOC_Os03g30600, LOC_Os07g07400, LOC_Os07g32570, LOC_Os07g18590, LOC_Os03g32590, LOC_Os08g30150, LOC_Os02g11000, LOC_Os08g03910, LOC_Os01g13990,
LOC_Os03g05940, LOC_Os08g27610, LOC_Os07g05000, LOC_Os12g19860, LOC_Os08g19620, LOC_Os10g34694, LOC_Os12g36150, LOC_Os08g10360, LOC_Os09g14610, HKT2;3, LOC_Os08g21380, LOC_Os04g04840, LOC_Os04g54090, LOC_Os01g18420, LOC_Os01g31550, LOC_Os04g27530, LOC_Os05g48910, LOC_Os03g43770, LOC_Os11g45180, LOC_Os06g37820, LOC_Os09g10240, LOC_Os11g21804, LOC_Os01g33180, LOC_Os08g35900, LOC_Os04g46620,
LOC_Os06g10420, LOC_Os06g51480, LOC_Os12g21600, LOC_Os09g24740, LOC_Os01g02130, LOC_Os01g74170, LOC_Os10g05370, LOC_Os03g51790, LOC_Os07g43220, LOC_Os12g12590, LOC_Os04g58450, LOC_Os09g38060, LOC_Os11g44990, LOC_Os11g48100, LOC_Os09g07870, LOC_Os04g25100, LOC_Os01g22930, LOC_Os02g25360, LOC_Os12g24100, LOC_Os03g59860, LOC_Os08g36490, LOC_Os07g44350, LOC_Os03g05480, LOC_Os09g17152, LOC_Os05g41620,
LOC_Os02g38795, LOC_Os08g24200, LOC_Os12g25000, LOC_Os01g34310, LOC_Os11g12120, LOC_Os07g12900, LOC_Os11g32100, LOC_Os04g51130, LOC_Os02g05520, LOC_Os04g47500, LOC_Os12g23390, LOC_Os04g05380, LOC_Os03g31254, LOC_Os05g09300, LOC_Os02g46010, LOC_Os01g39220, LOC_Os02g56280, LOC_Os03g20420, LOC_Os08g13170, LOC_Os02g12950, LOC_Os02g19530, LOC_Os11g28720, LOC_Os10g41430, LOC_Os01g12870, LOC_Os09g11270,
LOC_Os09g28690, LOC_Os02g12640, LOC_Os06g33470, LOC_Os03g56180, LOC_Os03g54930, LOC_Os09g18320, LOC_Os03g43760, LOC_Os10g01730, LOC_Os03g55890, LOC_Os01g74640, LOC_Os03g31550, LOC_Os07g06220, LOC_Os06g40809, LOC_Os03g59440, LOC_Os08g06000, LOC_Os01g20710, LOC_Os06g04130, LOC_Os02g48470, LOC_Os02g24330, LOC_Os08g33830, LOC_Os04g23760, LOC_Os07g11250, LOC_Os02g34650, LOC_Os01g45460, LOC_Os07g25280,
LOC_Os06g09520, LOC_Os07g08520, LOC_Os02g55360, LOC_Os11g07820, LOC_Os04g38980, LOC_Os04g51480, LOC_Os11g45924, LOC_Os04g23620, LOC_Os03g06960, LOC_Os02g57820, LOC_Os12g24200, LOC_Os08g21990, LOC_Os01g71640, LOC_Os07g22310, LOC_Os03g15850, LOC_Os03g39190, LOC_Os07g08540, LOC_Os03g16450, LOC_Os11g06320, LOC_Os03g04240, LOC_Os04g53410, LOC_Os05g16970, GA20OX3, LOC_Os08g36650, LOC_Os01g62244,
LOC_Os12g19740, LOC_Os04g32570, LOC_Os11g05000, LOC_Os01g28310, LOC_Os10g05550, LOC_Os05g08120, LOC_Os01g64520, LOC_Os03g09220, LOC_Os02g20520, LOC_Os07g33750, LOC_Os10g36550, LOC_Os11g09730, LOC_Os05g16550, LOC_Os03g16874, LOC_Os04g34250, LOC_Os01g51990, LOC_Os12g32320, LOC_Os04g48660, LOC_Os11g14230, LOC_Os05g15890, LOC_Os06g14580, LOC_Os04g03840, LOC_Os06g39770, LOC_Os07g48570, LOC_Os04g38230,
LOC_Os01g12880, LOC_Os09g31370, LOC_Os03g34210, LOC_Os08g17000, LOC_Os12g17170, LOC_Os01g07390, LOC_Os02g30050, LOC_Os11g29820, LOC_Os01g46250, LOC_Os01g58022, LOC_Os07g36170, LOC_Os01g56820, LOC_Os03g57770, LOC_Os12g18830, LOC_Os11g20440, LOC_Os12g23970, LOC_Os07g31270, LOC_Os07g27670, LOC_Os02g18800, LOC_Os04g29040, LOC_Os11g26650, LOC_Os12g03750, LOC_Os03g48430, LOC_Os11g14090, LOC_Os08g05340,
LOC_Os09g30330, LOC_Os12g17640, LOC_Os04g43450, LOC_Os07g31170, LOC_Os05g15620, LOC_Os06g51540, LOC_Os10g03290, LOC_Os08g36590, LOC_Os06g02028, LOC_Os04g11800, LOC_Os06g12570, LOC_Os12g27340, LOC_Os02g29670, LOC_Os11g11290, LOC_Os06g28040, LOC_Os08g21920, LOC_Os07g13870, LOC_Os07g27750, LOC_Os07g28640, LOC_Os01g10030, LOC_Os10g04640, LOC_Os06g40030, LOC_Os12g30080, LOC_Os10g06630, LOC_Os05g09600,
LOC_Os02g53150, LOC_Os04g10870, LOC_Os08g37680, LOC_Os11g28400, LOC_Os11g18280, LOC_Os08g03270, LOC_Os02g22210, LOC_Os02g57940, LOC_Os08g02570, LOC_Os08g12250, LOC_Os09g10530, LOC_Os12g23990, LOC_Os07g06335, LOC_Os08g17010, LOC_Os03g45980, LOC_Os10g10000, LOC_Os04g48440, LOC_Os03g55094, LOC_Os11g18140, LOC_Os07g32690, LOC_Os11g25650, LOC_Os04g57110, LOC_Os07g13719, LOC_Os05g45280, LOC_Os04g22020,
LOC_Os04g22950, LOC_Os01g37760, LOC_Os10g05910, LOC_Os08g27800, LOC_Os06g34590, LOC_Os06g14379, LOC_Os01g48090, LOC_Os05g06570, LOC_Os06g32700, LOC_Os08g19570, LOC_Os04g03120, LOC_Os01g21000, LOC_Os04g47470, LOC_Os01g45080, LOC_Os08g10460, LOC_Os04g16350, LOC_Os02g03330, LOC_Os12g27650, LOC_Os04g07510, LOC_Os07g14170, LOC_Os10g12200, LOC_Os01g44140, LOC_Os05g02490, LOC_Os10g26240, LOC_Os07g12810,
LOC_Os10g11720, LOC_Os12g15670, LOC_Os08g10850, LOC_Os12g17350, LOC_Os07g26760, LOC_Os12g34062, LOC_Os06g18750, LOC_Os12g33720, LOC_Os04g52410, LOC_Os10g10540, LOC_Os01g39070, LOC_Os11g41580, LOC_Os03g33990, LOC_Os09g27550, LOC_Os09g16080, LOC_Os12g42430, LOC_Os01g60700, LOC_Os04g35590, LOC_Os12g26260, LOC_Os02g17350, LOC_Os05g25690, LOC_Os03g42960, LOC_Os01g48310, LOC_Os03g39230, LOC_Os01g21210,
LOC_Os12g22190, LOC_Os04g55260, LOC_Os03g41460, LOC_Os03g55460, LOC_Os10g05620, LOC_Os08g41700, LOC_Os01g66790, LOC_Os03g45750, LOC_Os06g43340, LOC_Os06g29410, LOC_Os10g34064, LOC_Os02g26200, LOC_Os05g18170, LOC_Os02g49332, LOC_Os11g01875, LOC_Os06g04300, LOC_Os09g06170, LOC_Os09g24300, LOC_Os08g22012, LOC_Os12g37040, LOC_Os10g29880, LOC_Os04g56350, LOC_Os06g41320, LOC_Os08g30990, LOC_Os07g27660,
LOC_Os05g09410, LOC_Os01g25650, LOC_Os07g42104, LOC_Os04g29350, LOC_Os01g08780, LOC_Os08g12920, LOC_Os05g49800, LOC_Os08g28730, LOC_Os04g11690, LOC_Os07g07370, LOC_Os02g07910, LOC_Os04g49010, LOC_Os08g34890, LOC_Os08g40660, LOC_Os06g20860, LOC_Os05g34290, LOC_Os01g25880, LOC_Os01g03350, LOC_Os11g45050, LOC_Os01g54670, LOC_Os02g25780, LOC_Os05g10930, LOC_Os08g22036, LOC_Os03g37500, LOC_Os12g25050,
LOC_Os10g34630, LOC_Os08g28780, LOC_Os04g25470, LOC_Os07g39640, LOC_Os09g07550, LOC_Os01g41680, LOC_Os07g28290, LOC_Os09g17570, LOC_Os07g33420, LOC_Os11g16640, LOC_Os06g09000, LOC_Os02g30160, LOC_Os06g22490, LOC_Os01g06990, LOC_Os10g30070, LOC_Os01g58960, LOC_Os02g55350, LOC_Os04g35160, LOC_Os08g22054, LOC_Os11g10790, LOC_Os12g09600, LOC_Os08g37420, LOC_Os06g06700, LOC_Os04g50172, LOC_Os06g26310,
LOC_Os12g32150, LOC_Os03g30950, LOC_Os10g42870, LOC_Os08g03600, LOC_Os11g41610, LOC_Os09g20950, LOC_Os09g16860, LOC_Os06g49690, LOC_Os12g19480, LOC_Os11g20000, LOC_Os05g14510, LOC_Os12g24270, LOC_Os01g05380, LOC_Os02g22390, LOC_Os01g02740, LOC_Os01g60590, LOC_Os11g12790, LOC_Os03g01940, LOC_Os02g13030, LOC_Os09g02930, LOC_Os05g05710, LOC_Os03g50800, LOC_Os11g32190, LOC_Os03g07650, LOC_Os10g05470,
LOC_Os04g34800, LOC_Os01g06940, LOC_Os02g16460, LOC_Os03g25590, LOC_Os03g21440, LOC_Os01g35560, LOC_Os08g35840, LOC_Os06g10950, LOC_Os11g24990, LOC_Os12g25830, LOC_Os01g25280, LOC_Os05g31780
